beta-Alanine metabolism - Candidatus Planktophila limnetica
KEGG pathway plim00410
Organism: Candidatus Planktophila limnetica (Prokaryotes > Bacteria > Actinomycetota > Planktophila)
Projected from a reference pathway through KEGG orthologs, so not all of it need apply to this organism.
Class: Metabolism > Metabolism of other amino acids

Reactions:
* 3-Oxopropanoate => Acetyl-CoA. 3-Oxopropanoate + CoA + NAD+ <=> Acetyl-CoA + CO2 + NADH + H+ (R00705, EC 1.2.1.18, 1.2.1.27). Catalysed by malonate-semialdehyde dehydrogenase (acetylating) / methylmalonate-semialdehyde dehydrogenase: PHILAsVB114_06180.
* 3-Oxopropanoate => Acetyl-CoA. 3-Oxopropanoate + CoA + NADP+ <=> Acetyl-CoA + CO2 + NADPH + H+ (R00706, EC 1.2.1.18). Catalysed by malonate-semialdehyde dehydrogenase (acetylating) / methylmalonate-semialdehyde dehydrogenase: PHILAsVB114_06180.
* beta-Alanine <=> 3-Oxopropanoate. beta-Alanine + 2-Oxoglutarate <=> 3-Oxopropanoate + L-Glutamate (R00908, EC 2.6.1.19, 2.6.1.55). Catalysed by 4-aminobutyrate aminotransferase / (S)-3-amino-2-methylpropionate transaminase / 5-aminovalerate transaminase: PHILAsVB114_02385; taurine---2-oxoglutarate transaminase: PHILAsVB114_06185.
* beta-Alanine => Pantothenate. ATP + (R)-Pantoate + beta-Alanine <=> AMP + Diphosphate + Pantothenate (R02473, EC 6.3.2.1). Catalysed by pantoate--beta-alanine ligase: PHILAsVB114_06500.
* 3-Aminopropanal => beta-Alanine. 3-Aminopropanal + NAD+ + H2O <=> beta-Alanine + NADH + H+ (R00904, EC 1.2.1.3). Catalysed by aldehyde dehydrogenase (NAD+): PHILAsVB114_01615.
* 4-Aminobutyraldehyde => 4-Aminobutanoate. 4-Aminobutyraldehyde + NAD+ + H2O <=> 4-Aminobutanoate + NADH + H+ (R02549, EC 1.2.1.3). Catalysed by aldehyde dehydrogenase (NAD+): PHILAsVB114_01615.
* 1,3-Diaminopropane => 3-Aminopropanal. 1,3-Diaminopropane + Oxygen + H2O <=> 3-Aminopropanal + Ammonia + Hydrogen peroxide (R03139, EC 1.4.3.21). Catalysed by primary-amine oxidase: PHILAsVB114_06575.
